# Inositol phosphate metabolism - Desulfoscipio gibsoniae
KEGG pathway dgi00562
Organism: Desulfoscipio gibsoniae (Prokaryotes > Bacteria > Clostridia > Desulfoscipio)
The steps and any description are KEGG's general ones. This genome's genes are matched to them by orthology.
Class: Metabolism > Carbohydrate metabolism

[Reactions]
- 1D-myo-Inositol 3-phosphate => myo-Inositol. 1D-myo-Inositol 3-phosphate + H2O <=> myo-Inositol + Orthophosphate (R01187, EC 3.1.3.25). Catalysed by myo-inositol-1(or 4)-monophosphatase: Desgi_0448.
- Inositol 1-phosphate => myo-Inositol. Inositol 1-phosphate + H2O <=> myo-Inositol + Orthophosphate (R01185, EC 3.1.3.25). Catalysed by myo-inositol-1(or 4)-monophosphatase: Desgi_0448.
- Glycerone phosphate => D-Glyceraldehyde 3-phosphate. D-Glyceraldehyde 3-phosphate <=> Glycerone phosphate (R01015, EC 5.3.1.1). Catalysed by triosephosphate isomerase (TIM): Desgi_4298.
- myo-Inositol 4-phosphate => myo-Inositol. myo-Inositol 4-phosphate + H2O <=> myo-Inositol + Orthophosphate (R01186, EC 3.1.3.25). Catalysed by myo-inositol-1(or 4)-monophosphatase: Desgi_0448.
